Chromatin organisation > DNA methylation > RNA-independent DNA methylation > chromatin remodeling factor (DDM1)
Lactuca sativa, MapMan bin assignment (PLAZA 5.0)

Identifier: 12.5.2.1
Parent bin: Chromatin organisation > DNA methylation > RNA-independent DNA methylation

Genes assigned to this bin (1):
- Lsat_1_v5_gn_2_76200
